Serine biosynthesis in Sulfobacillus acidophilus TPY

Genome GCA_000219855.1 (Clostridia); 2 of 4 orthologous groups present.

- SerA, Phosphoglycerate dehydrogenase (COG0111; EC 1.1.1.95): TPY_1503 (AEJ39687.1, 307 aa), TPY_1961 (AEJ40141.1, 318 aa), TPY_2384 (AEJ40544.1, 270 aa), TPY_2945 (AEJ41103.1, 522 aa)
- GlyA, Glycine/serine hydroxymethyltransferase (COG0112; EC 2.1.2.1): TPY_3311 (AEJ41463.1, 421 aa)
Not found in this genome: SerC (COG1932), SerB (COG0560)
